Lipoprotein biosynthesis (signal peptide cleavage) in Porphyromonas cangingivalis

Class: Protein modification. Proteins placed by automatic annotation (unreviewed entries).

Other members. Genes: lspA (HQ35_09655, A0A0A2ELW4)
